GDP-alpha-D-mannose biosynthesis in Salmonella enterica subsp. enterica serovar Poona

Class: Nucleotide-sugar biosynthesis. Proteins placed by automatic annotation (unreviewed entries).

Sub-pathway: GDP-alpha-D-mannose from alpha-D-mannose 1-phosphate (GTP route)
Step 1 of 1: mannose-1-phosphate guanylyltransferase (EC 2.7.7.13). Genes: manC (AN748_22075, A5Y7W1), C9F07_36215 (A0A4Z0K2U0), C9F07_04325 (A0A4Z0PNR1)
  alpha-D-mannose 1-phosphate + GTP + H(+) = GDP-alpha-D-mannose + diphosphate [RHEA:15229]
